Phosphatidylcholine biosynthesis in Cyclopterus lumpus

Class: Phospholipid metabolism. Proteins placed by automatic annotation (unreviewed entries).

Sub-pathway: phosphatidylcholine from phosphocholine
Step 1 of 2: choline-phosphate cytidylyltransferase (EC 2.7.7.15). Genes: pcyt1aa (A0A8C2XCE8), ENSCLMG00005014526.1 (A0A8C2ZP48), ENSCLMG00005015731.1 (A0A8C2ZUP3)
  phosphocholine + CTP + H(+) = CDP-choline + diphosphate [RHEA:18997]

Not placed at a step:
Member: phosphatidylethanolamine N-methyltransferase (EC 2.1.1.17); phosphatidyl-N-methylethanolamine N-methyltransferase (EC 2.1.1.71). Genes: PEMT (A0A8C3AWM5)
  a 1,2-diacyl-sn-glycero-3-phosphoethanolamine + S-adenosyl-L-methionine = a 1,2-diacyl-sn-glycero-3-phospho-N-methylethanolamine + S-adenosyl-L-homocysteine + H(+) [RHEA:11164]
  a 1,2-diacyl-sn-glycero-3-phospho-N-methylethanolamine + S-adenosyl-L-methionine = a 1,2-diacyl-sn-glycero-3-phospho-N,N-dimethylethanolamine + S-adenosyl-L-homocysteine + H(+) [RHEA:32735]
  a 1,2-diacyl-sn-glycero-3-phospho-N,N-dimethylethanolamine + S-adenosyl-L-methionine = a 1,2-diacyl-sn-glycero-3-phosphocholine + S-adenosyl-L-homocysteine + H(+) [RHEA:32739]
  1,2-di-(9Z,12Z,15Z-octadecatrienoyl)-sn-glycero-3-phosphoethanolamine + S-adenosyl-L-methionine = 1,2-di-(9Z,12Z,15Z-octadecatrienoyl)-sn-glycero-3-phospho-N-methylethanolamine + S-adenosyl-L-homocysteine + H(+) [RHEA:70751]
  1-hexadecanoyl-2-(4Z,7Z,10Z,13Z,16Z,19Z-docosahexaenoyl)-sn-glycero-3-phospho-N,N-dimethylethanolamine + S-adenosyl-L-methionine = 1-hexadecanoyl-2-(4Z,7Z,10Z,13Z,16Z,19Z-docosahexaenoyl)-sn-glycero-3-phosphocholine + S-adenosyl-L-homocysteine + H(+) [RHEA:70771]
  1,2-di-(9Z-octadecenoyl)-sn-glycero-3-phospho-N,N-dimethylethanolamine + S-adenosyl-L-methionine = 1,2-di-(9Z-octadecenoyl)-sn-glycero-3-phosphocholine + S-adenosyl-L-homocysteine + H(+) [RHEA:70623]
  1,2-di-(9Z-octadecenoyl)-sn-glycero-3-phospho-N-methylethanolamine + S-adenosyl-L-methionine = 1,2-di-(9Z-octadecenoyl)-sn-glycero-3-phospho-N,N-dimethylethanolamine + S-adenosyl-L-homocysteine + H(+) [RHEA:46112]
  1-hexadecanoyl-2-(4Z,7Z,10Z,13Z,16Z,19Z-docosahexaenoyl)-sn-glycero-3-phospho-N-methylethanolamine + S-adenosyl-L-methionine = 1-hexadecanoyl-2-(4Z,7Z,10Z,13Z,16Z,19Z-docosahexaenoyl)-sn-glycero-3-phospho-N,N-dimethylethanolamine + S-adenosyl-L-homocysteine + H(+) [RHEA:70767]
  1,2-di-(9Z-octadecenoyl)-sn-glycero-3-phosphoethanolamine + S-adenosyl-L-methionine = 1,2-di-(9Z-octadecenoyl)-sn-glycero-3-phospho-N-methylethanolamine + S-adenosyl-L-homocysteine + H(+) [RHEA:70619]
  1-hexadecanoyl-2-(4Z,7Z,10Z,13Z,16Z,19Z-docosahexaenoyl)-sn-glycero-3-phosphoethanolamine + S-adenosyl-L-methionine = 1-hexadecanoyl-2-(4Z,7Z,10Z,13Z,16Z,19Z-docosahexaenoyl)-sn-glycero-3-phospho-N-methylethanolamine + S-adenosyl-L-homocysteine + H(+) [RHEA:70763]
  1,2-di-(9Z,12Z-octadecadienoyl)-sn-glycero-3-phospho-N,N-dimethylethanolamine + S-adenosyl-L-methionine = 1,2-di-(9Z,12Z-octadecadienoyl)-sn-glycero-3-phosphocholine + S-adenosyl-L-homocysteine + H(+) [RHEA:70747]
  1,2-di-(9Z,12Z-octadecadienoyl)-sn-glycero-3-phospho-N-methylethanolamine + S-adenosyl-L-methionine = 1,2-di-(9Z,12Z-octadecadienoyl)-sn-glycero-3-phospho-N,N-dimethylethanolamine + S-adenosyl-L-homocysteine + H(+) [RHEA:70743]
  1,2-di-(9Z,12Z,15Z-octadecatrienoyl)-sn-glycero-3-phospho-N,N-dimethylethanolamine + S-adenosyl-L-methionine = 1,2-di-(9Z,12Z,15Z-octadecatrienoyl)-sn-glycero-3-phosphocholine + S-adenosyl-L-homocysteine + H(+) [RHEA:70759]
  1,2-di-(9Z,12Z,15Z-octadecatrienoyl)-sn-glycero-3-phospho-N-methylethanolamine + S-adenosyl-L-methionine = 1,2-di-(9Z,12Z,15Z-octadecatrienoyl)-sn-glycero-3-phospho-N,N-dimethylethanolamine + S-adenosyl-L-homocysteine + H(+) [RHEA:70755]
  1,2-di-(9Z,12Z-octadecadienoyl)-sn-glycero-3-phosphoethanolamine + S-adenosyl-L-methionine = 1,2-di-(9Z,12Z-octadecadienoyl)-sn-glycero-3-phospho-N-methylethanolamine + S-adenosyl-L-homocysteine + H(+) [RHEA:70739]
